Coenzyme A biosynthesis in Ancylobacter pratisalsi

Class: Cofactor biosynthesis. Proteins placed by automatic annotation (unreviewed entries).

Sub-pathway: CoA from (R)-pantothenate
Step 1 of 5: pantothenate kinase (EC 2.7.1.33). Genes: coaA (G3A50_10025, A0A6P1YLP6)
  (R)-pantothenate + ATP = (R)-4'-phosphopantothenate + ADP + H(+) [RHEA:16373]
Step 3 of 5: phosphopantothenoylcysteine decarboxylase (EC 4.1.1.36); phosphopantothenate--cysteine ligase (CTP) (EC 6.3.2.5). Genes: coaBC (G3A50_08710, A0A6P1YNH7)
  N-[(R)-4-phosphopantothenoyl]-L-cysteine + H(+) = (R)-4'-phosphopantetheine + CO2 [RHEA:16793]
  (R)-4'-phosphopantothenate + L-cysteine + CTP = N-[(R)-4-phosphopantothenoyl]-L-cysteine + CMP + diphosphate + H(+) [RHEA:19397]
Step 4 of 5: pantetheine-phosphate adenylyltransferase (EC 2.7.7.3). Genes: coaD (G3A50_20710, A0A6P1YR45)
  (R)-4'-phosphopantetheine + ATP + H(+) = 3'-dephospho-CoA + diphosphate [RHEA:19801]
Step 5 of 5: dephospho-CoA kinase (EC 2.7.1.24). Genes: coaE (G3A50_10105, A0A6P1YKT6)
  3'-dephospho-CoA + ATP = ADP + CoA + H(+) [RHEA:18245]
